TRNA-queuosine biosynthesis in Vagococcus penaei

Class: tRNA modification. Proteins placed by automatic annotation (unreviewed entries).

Member: tRNA-guanosine(34) preQ1 transglycosylase (EC 2.4.2.29). Genes: tgt (BW732_07175, A0A1Q2D6P2)
  7-aminomethyl-7-carbaguanine + guanosine(34) in tRNA = 7-aminomethyl-7-carbaguanosine(34) in tRNA + guanine [RHEA:24104]
Member: S-adenosylmethionine:tRNA ribosyltransferase-isomerase (EC 2.4.99.17). Genes: queA (BW732_07170, A0A1Q2D6S7)
  7-aminomethyl-7-carbaguanosine(34) in tRNA + S-adenosyl-L-methionine = epoxyqueuosine(34) in tRNA + adenine + L-methionine + 2 H(+) [RHEA:32155]
Member: epoxyqueuosine reductase (EC 1.17.99.6). Genes: queH (BW732_02440, A0A1Q2D4A1), queG (BW732_07945, A0A1Q2D738)
  epoxyqueuosine(34) in tRNA + AH2 = queuosine(34) in tRNA + A + H2O [RHEA:32159]
